MapMan bin: Protein biosynthesis > ribosome biogenesis > large ribosomal subunit (LSU) > LSU processome > pre-60S ribosomal subunit nuclear assembly > PES-BOP1-WDR12 (PeBoW) complex > component BOP1
Species: Chenopodium quinoa
Database: MapMan bin assignment (MapMan store resource 546)
Identifier: 17.1.2.2.1.10.2
Parent bin: Protein biosynthesis > ribosome biogenesis > large ribosomal subunit (LSU) > LSU processome > pre-60S ribosomal subunit nuclear assembly > PES-BOP1-WDR12 (PeBoW) complex

Genes assigned to this bin (2):
- aur62003266-ra
- aur62027202-ra
